Pathway: Glutathione metabolism - Streptomyces liliifuscus
KEGG pathway slf00480
Organism: Streptomyces liliifuscus (Prokaryotes > Bacteria > Actinomycetota > Streptomyces)
The steps and any description are KEGG's general ones. This genome's genes are matched to them by orthology.
Class: Metabolism > Metabolism of other amino acids

Reactions
- L-Glutamate => gamma-L-Glutamyl-L-cysteine. ATP + L-Glutamate + L-Cysteine <=> ADP + Orthophosphate + gamma-L-Glutamyl-L-cysteine (R00894, EC 6.3.2.2). Catalysed by glutamate---cysteine ligase: egtA (JEQ17_07320).
- 5-Oxoproline => L-Glutamate. ATP + 5-Oxoproline + 2 H2O <=> ADP + Orthophosphate + L-Glutamate (R00251, EC 3.5.2.9). Catalysed by 5-oxoprolinase (ATP-hydrolysing) subunit A: JEQ17_38740, JEQ17_04995, JEQ17_09875.
- Glutathione => Glutathione disulfide. Hydrogen peroxide + 2 Glutathione <=> Glutathione disulfide + 2 H2O (R00274, EC 1.11.1.9). Catalysed by glutathione peroxidase: JEQ17_20115.
- Glutathione => Cys-Gly + L-Glutamate. Glutathione + H2O <=> Cys-Gly + L-Glutamate (R00494, EC 3.4.19.13). Catalysed by gamma-glutamyltranspeptidase / glutathione hydrolase: JEQ17_10725, ggt (JEQ17_10805).
- Cys-Gly => Glycine + L-Cysteine. Cys-Gly + H2O <=> L-Cysteine + Glycine (R00899, EC 3.4.11.1, 3.4.11.2). Catalysed by leucyl aminopeptidase: JEQ17_33540; aminopeptidase N: pepN (JEQ17_30475), pepN (JEQ17_30580), pepN (JEQ17_34480).
- Glutathione + L-Amino acid => (5-L-Glutamyl)-L-amino acid + Cys-Gly. Glutathione + L-Amino acid <=> Cys-Gly + (5-L-Glutamyl)-L-amino acid (R01262, EC 2.3.2.2). Catalysed by gamma-glutamyltranspeptidase / glutathione hydrolase: JEQ17_10725, ggt.
- R-S-Glutathione => R-S-Cysteinylglycine + L-Glutamate. R-S-Glutathione + H2O <=> R-S-Cysteinylglycine + L-Glutamate (R03916, EC 2.3.2.2). Catalysed by gamma-glutamyltranspeptidase / glutathione hydrolase: JEQ17_10725, ggt.
- R-S-Cysteinylglycine => S-Substituted L-cysteine + Glycine. R-S-Cysteinylglycine + H2O <=> S-Substituted L-cysteine + Glycine (R04951, EC 3.4.11.1, 3.4.11.2). Catalysed by leucyl aminopeptidase: JEQ17_33540; aminopeptidase N: pepN.
- NADP+ => NADPH. Isocitrate + NADP+ <=> 2-Oxoglutarate + CO2 + NADPH + H+ (R00267, EC 1.1.1.42). Catalysed by isocitrate dehydrogenase: JEQ17_43150.
- NADP+ => NADPH. 6-Phospho-D-gluconate + NADP+ <=> D-Ribulose 5-phosphate + CO2 + NADPH + H+ (R01528, EC 1.1.1.44). Catalysed by 6-phosphogluconate dehydrogenase: gndA (JEQ17_07745), gnd (JEQ17_09410), gnd (JEQ17_23500).
- NADP+ => NADPH. beta-D-Glucose 6-phosphate + NADP+ <=> D-Glucono-1,5-lactone 6-phosphate + NADPH + H+ (R02736, EC 1.1.1.363, 1.1.1.49). Catalysed by glucose-6-phosphate 1-dehydrogenase: JEQ17_09395, JEQ17_35125.
- L-Ornithine => Putrescine. L-Ornithine <=> Putrescine + CO2 (R00670, EC 4.1.1.17). Catalysed by ornithine decarboxylase: JEQ17_42515.
- Putrescine => Spermidine. S-Adenosylmethioninamine + Putrescine <=> 5'-Methylthioadenosine + Spermidine (R01920, EC 2.5.1.16). Catalysed by spermidine synthase: JEQ17_25125.
- Cadaverine => Aminopropylcadaverine. S-Adenosylmethioninamine + Cadaverine <=> 5'-Methylthioadenosine + Aminopropylcadaverine (R08359, EC 2.5.1.16). Catalysed by spermidine synthase: JEQ17_25125.
